Strigolactone-mediated axillary bud dormancy and suppression of tillering

Organism: Beta vulgaris
Source: Plant Reactome R-BVU-9924511; GO: gravitropism (GO:0009630)

Inferred computationally, by protein orthology, from the curated rice pathway; names of forms and residue numbers follow that pathway's proteins.

Part of: Shoot gravitropism: development, growth, and architecture of shoot in response to gravity

Steps (the source gives no order; links and order are inferred where one step's product is used by another):

(1) HOX12/OsGT1 transcription in seedling
Outputs: HOX12/ OsGT1 (LOC104896116)
Takes place in: nucleoplasm
Leads to: step 2

(2) Expression of EUI1
Outputs: CYP714D1/EUI1 (LOC104887132)
Takes place in: endoplasmic reticulum membrane
Positive regulators: HOX12/ OsGT1 (LOC104896116) [nucleoplasm]
Leads to: step 3

(3) deactivation (epoxydation) of GA4 by EUI1
Equation: GA4 [cytosol] => 16alpha,17-epoxy GA4
Catalysed by: CYP714D1/EUI1 (LOC104887132) [endoplasmic reticulum membrane], monooxygenase activity
Where:
  GA4 = gibberellin A4

(4) Transcription of DWARF 14 (D14)
Outputs: LOC104902116
Takes place in: nucleoplasm
Inhibited by: Homologues of OsMADS57
Where:
  Homologues of OsMADS57 = any of OsMADS57 (LOC104904774), OsMADS57 (LOC104904776)

(5) Expression of DWARF3
Outputs: LOC104903498
Takes place in: nucleoplasm
Leads on, in another pathway, to: DWARF3 (D3) [nucleoplasm]->D53/D3 complex [nucleoplasm] (in Strigolactone signaling)

(6) Positive regulation of ABA biosynthesis enzyme NCED1
Outputs: NCED1 (LOC104893046)
Takes place in: plastid

Participating genes (7): LOC104887132, LOC104893046, LOC104896116, LOC104902116, LOC104903498, LOC104904774, LOC104904776